L-tyrosine biosynthesis in Microbacterium trichothecenolyticum

Class: Amino-acid biosynthesis. Proteins placed by automatic annotation (unreviewed entries).

Sub-pathway: (4-hydroxyphenyl)pyruvate from prephenate (NAD(+) route)
Step 1 of 1: prephenate dehydrogenase (EC 1.3.1.12). Genes: RS82_02143 (A0A0M2H7T2)
  prephenate + NAD(+) = 3-(4-hydroxyphenyl)pyruvate + CO2 + NADH [RHEA:13869]
